A KEGG organism pathway
Organism: Mycolicibacter minnesotensis (Prokaryotes > Bacteria > Actinomycetota > Mycolicibacter)
Projected from a reference pathway through KEGG orthologs, so not all of it need apply to this organism.

Genes:
  MMIN_r00010: 16S ribosomal RNA [K01977]
  MMIN_r00040: 16S ribosomal RNA [K01977]
  MMIN_r00020: 23S ribosomal RNA [K01980]
  MMIN_r00050: 23S ribosomal RNA [K01980]
  MMIN_r00030: 5S ribosomal RNA [K01985]
  MMIN_r00060: 5S ribosomal RNA [K01985]
  rpsA (MMIN_34250): 30S ribosomal protein S1 [K02945]
  rpsB (MMIN_03120): 30S ribosomal protein S2 [K02967]
  rpsC (MMIN_10340): 30S ribosomal protein S3 [K02982]
  rpsD (MMIN_09800): 30S ribosomal protein S4 [K02986]
  MMIN_10190: hypothetical protein [K02988]
  rpsF (MMIN_17080): 30S ribosomal protein S6 [K02990]
  rpsG (MMIN_23580): 30S ribosomal protein S7 [K02992]
  rpsH (MMIN_10220): 30S ribosomal protein S8 [K02994]
  rpsI (MMIN_09630): 30S ribosomal protein S9 [K02996]
  rpsJ (MMIN_10410): 30S ribosomal protein S10 [K02946]
  rpsK (MMIN_09810): 30S ribosomal protein S11 [K02948]
  rpsL (MMIN_23570): 30S ribosomal protein S12 [K02950]
  rpsM (MMIN_09820): 30S ribosomal protein S13 [K02952]
  rpsZ (MMIN_10230): 30S ribosomal protein S14 type Z [K02954]
  rpsN (MMIN_24810): 30S ribosomal protein S14 [K02954]
  rpsO (MMIN_02430): 30S ribosomal protein S15 [K02956]
  MMIN_03340: hypothetical protein [K02959]
  rpsQ (MMIN_10310): 30S ribosomal protein S17 [K02961]
  rpsR1 (MMIN_17060): 30S ribosomal protein S18 1 [K02963]
  rpsR.2 (MMIN_24820): 30S ribosomal protein S18 [K02963]
  rpsS (MMIN_10360): 30S ribosomal protein S19 [K02965]
  rpsT (MMIN_30960): 30S ribosomal protein S20 [K02968]
  rplA (MMIN_23330): 50S ribosomal protein L1 [K02863]
  rplB (MMIN_10370): 50S ribosomal protein L2 [K02886]
  rplC (MMIN_10400): 50S ribosomal protein L3 [K02906]
  rplD (MMIN_10390): 50S ribosomal protein L4 [K02926]
  rplE (MMIN_10240): 50S ribosomal protein L5 [K02931]
  rplF (MMIN_10210): 50S ribosomal protein L6 [K02933]
  rplI (MMIN_17050): 50S ribosomal protein L9 [K02939]
  rplJ (MMIN_23400): 50S ribosomal protein L10 [K02864]
  rplK (MMIN_23320): 50S ribosomal protein L11 [K02867]
  rplL (MMIN_23410): 50S ribosomal protein L7/L12 [K02935]
  rplM (MMIN_09640): 50S ribosomal protein L13 [K02871]
  rplN (MMIN_10260): 50S ribosomal protein L14 [K02874]
  rplO (MMIN_10170): 50S ribosomal protein L15 [K02876]
  rplP (MMIN_10330): 50S ribosomal protein L16 [K02878]
  MMIN_09780: hypothetical protein [K02879]
  rplR (MMIN_10200): 50S ribosomal protein L18 [K02881]
  rplS (MMIN_03290): 50S ribosomal protein L19 [K02884]
  rplT (MMIN_34450): 50S ribosomal protein L20 [K02887]
  rplU (MMIN_30650): 50S ribosomal protein L21 [K02888]
  MMIN_10350: hypothetical protein [K02890]
  rplW (MMIN_10380): 50S ribosomal protein L23 [K02892]
  rplX (MMIN_10250): 50S ribosomal protein L24 [K02895]
  rplY (MMIN_26110): 50S ribosomal protein L25 [K02897]
  rpmA (MMIN_30660): 50S ribosomal protein L27 [K02899]
  MMIN_03790: 50S ribosomal protein L28 [K02902]
  rpmB2 (MMIN_24790): 50S ribosomal protein L28-2 [K02902]
  rpmC (MMIN_10320): 50S ribosomal protein L29 [K02904]
  rpmD (MMIN_10180): 50S ribosomal protein L30 [K02907]
  rpmE_1 (MMIN_24770): 50S ribosomal protein L31 [K02909]
  rpmE_2 (MMIN_28970): 50S ribosomal protein L31 [K02909]
  rpmF (MMIN_25650): 50S ribosomal protein L32 [K02911]
  rpmG2 (MMIN_23260): 50S ribosomal protein L33 2 [K02913]
  rpmG1 (MMIN_24800): 50S ribosomal protein L33 1 [K02913]
  rpmH (MMIN_17540): 50S ribosomal protein L34 [K02914]
  rpmI (MMIN_34440): 50S ribosomal protein L35 [K02916]

Name of this pathway: Ribosome - Mycolicibacter minnesotensis
KEGG pathway mmin03010
Class: Genetic Information Processing > Translation
